Inositol phosphate metabolism in Methanosarcina horonobensis HB-1 = JCM 15518
Subsystem of KBase model GCF_000970285.1, a genome-scale metabolic model of Methanosarcina horonobensis HB-1 = JCM 15518. It holds 3 reactions and 3 genes.
The model file names no subsystems; reactions are grouped by the subsystem or pathway that their identifiers have in BiGG, VMH, KEGG or MetaCyc, so a group may be only a fragment of its pathway.

- H2O + Inositol 1-phosphate => Phosphate + L-Inositol in the cytosol. 1D-myo-Inositol 1-phosphate phosphohydrolase (EC 3.1.3.25), encoded by MSHOH_RS08615.
- Inositol 1-phosphate <=> D-glucose-6-phosphate in the cytosol. myo-Inositol-1-phosphate synthase, encoded by MSHOH_RS08125 and MSHOH_RS21540.
- H2O + Inositol 4-phosphate => Phosphate + L-Inositol in the cytosol. 1D-myo-Inositol 4-phosphate phosphohydrolase (EC 3.1.3.25), encoded by MSHOH_RS08615.

Genes: MSHOH_RS08615, MSHOH_RS08125, MSHOH_RS21540